Organism: Asparagus officinalis
Source: MapMan bin assignment (PLAZA 5.0)

Genes assigned to this bin (9):
evm.TU.AsparagusV1_01.789.V1.1, evm.TU.AsparagusV1_08.778.V1.1, evm.TU.AsparagusV1_06.1198.V1.1, evm.TU.AsparagusV1_04.3231.V1.1, evm.TU.AsparagusV1_10.247.V1.1, evm.TU.AsparagusV1_08.328.V1.1, evm.TU.AsparagusV1_08.221.V1.1, evm.TU.AsparagusV1_08.1166.V1.1, evm.TU.AsparagusV1_05.2667.V1.1

MapMan bin: Protein homeostasis > proteolysis > cysteine-type peptidase activities > C97-class peptidase (PPPDE)
Identifier: 19.4.1.7
Parent bin: Protein homeostasis > proteolysis > cysteine-type peptidase activities
